Organism: Aquiflexum balticum DSM 16537. Proteins placed by automatic annotation (unreviewed entries).

Member: beta-ketoacyl-[acyl-carrier-protein] synthase III (EC 2.3.1.180). Genes: fabH (SAMN00777080_2651, A0A1W2H6B1), fabH (SAMN00777080_3920, A0A1W2H982)
  malonyl-[ACP] + acetyl-CoA + H(+) = 3-oxobutanoyl-[ACP] + CO2 + CoA [RHEA:12080]
Member: 3-oxoacyl-[acyl-carrier-protein] reductase (EC 1.1.1.100). Genes: SAMN00777080_0151 (A0A1W2GY43)
  a (3R)-hydroxyacyl-[ACP] + NADP(+) = a 3-oxoacyl-[ACP] + NADPH + H(+) [RHEA:17397]
Member: beta-ketoacyl-[acyl-carrier-protein] synthase I (EC 2.3.1.41); beta-ketoacyl-[acyl-carrier-protein] synthase II (EC 2.3.1.179). Genes: SAMN00777080_2803 (A0A1W2H5G8)
  a fatty acyl-[ACP] + malonyl-[ACP] + H(+) = a 3-oxoacyl-[ACP] + holo-[ACP] + CO2 [RHEA:22836]
  (9Z)-hexadecenoyl-[ACP] + malonyl-[ACP] + H(+) = 3-oxo-(11Z)-octadecenoyl-[ACP] + holo-[ACP] + CO2 [RHEA:55040]
Other members. Genes: acpP (SAMN00777080_2804, A0A1W2H6S3), SAMN00777080_3922 (A0A1W2H905)

Pathway: fatty acid biosynthesis (lipid metabolism) in Aquiflexum balticum DSM 16537.
